MapMan bin: Protein biosynthesis > ribosome biogenesis > small ribosomal subunit (SSU) > SSU processome > pre-40S ribosomal subunit nuclear assembly > assembly factor (UTP14)
Species: Salvia bowleyana
Database: MapMan bin assignment (PLAZA 5.0)
Identifier: 17.1.3.2.1.11
Parent bin: Protein biosynthesis > ribosome biogenesis > small ribosomal subunit (SSU) > SSU processome > pre-40S ribosomal subunit nuclear assembly

Genes assigned to this bin (2):
- SalBow7G4572
- SalBow5G3782
